Protein lipoylation via exogenous pathway in Ancylomarina longa

Class: Protein modification. Proteins placed by automatic annotation (unreviewed entries).

Sub-pathway: protein N(6)-(lipoyl)lysine from lipoate
Step 1 of 2: lipoate--protein ligase (EC 6.3.1.20). Genes: DLK05_06770 (A0A434AWQ0)
  L-lysyl-[lipoyl-carrier protein] + (R)-lipoate + ATP = N(6)-[(R)-lipoyl]-L-lysyl-[lipoyl-carrier protein] + AMP + diphosphate + H(+) [RHEA:49288]
